Subunit: PANK2
Organism: Homo sapiens

Predicted complexes listed under this subunit:
1. SAT2, PANK2 [hu.MAP2]
2. PANK2, PANK3 [hu.MAP3]
3. MAP3K21, PANK2 [hu.MAP3]